A KEGG organism pathway
Organism: Pseudomonas lalucatii (Prokaryotes > Bacteria > other Gammaproteobacteria > Pseudomonas)
Genes are placed on KEGG's reference pathway by orthology. The organism may not use every step.
Only part of this genome's gene assignments is listed here.

[Reaction sequence 1 (genes listed for only part of it)]
(1) D-Ribulose 5-phosphate <=> D-Arabinose 5-phosphate. D-Arabinose 5-phosphate <=> D-Ribulose 5-phosphate (R01530, EC 5.3.1.13). Catalysed by arabinose-5-phosphate isomerase: I0D68_13875.
(2) D-Arabinose 5-phosphate => 3-Deoxy-D-manno-octulosonate 8-phosphate. Reaction R03254.
(3) 3-Deoxy-D-manno-octulosonate 8-phosphate => 3-Deoxy-D-manno-octulosonate. 3-Deoxy-D-manno-octulosonate 8-phosphate + H2O <=> 3-Deoxy-D-manno-octulosonate + Orthophosphate (R03350, EC 3.1.3.45). Catalysed by 3-deoxy-D-manno-octulosonate 8-phosphate phosphatase (KDO 8-P phosphatase): I0D68_13870.
(4) 3-Deoxy-D-manno-octulosonate => CMP-3-deoxy-D-manno-octulosonate. CTP + 3-Deoxy-D-manno-octulosonate <=> Diphosphate + CMP-3-deoxy-D-manno-octulosonate (R03351, EC 2.7.7.38). Catalysed by 3-deoxy-manno-octulosonate cytidylyltransferase (CMP-KDO synthetase): kdsB (I0D68_01550).

[Reaction sequence 2 (genes listed for only part of it)]
(1) UDP-N-acetyl-alpha-D-glucosamine => UDP-2-acetamido-2,6-dideoxy-beta-L-arabino-hexos-4-ulose. UDP-N-acetyl-alpha-D-glucosamine <=> UDP-2-acetamido-2,6-dideoxy-beta-L-arabino-hexos-4-ulose + H2O (R09697, EC 4.2.1.115). Catalysed by UDP-N-acetylglucosamine 4,6-dehydratase: I0D68_22040.
(2) UDP-2-acetamido-2,6-dideoxy-beta-L-arabino-hexos-4-ulose => UDP-2-acetamido-2,6-dideoxy-beta-L-lyxo-4-hexulose. Reaction R12553.
(3) UDP-2-acetamido-2,6-dideoxy-beta-L-lyxo-4-hexulose => UDP-2-acetamido-2,6-dideoxy-beta-L-talose. Reaction R12552.
(4) UDP-2-acetamido-2,6-dideoxy-beta-L-talose <=> UDP-N-acetyl-beta-L-fucosamine (R10676, EC 5.1.3.28). Catalysed by UDP-N-acetyl-L-fucosamine synthase: wecB (I0D68_22035).

[Reaction sequence 3 (genes listed for only part of it)]
(1) Sedoheptulose 7-phosphate <=> D-glycero-alpha-D-manno-Heptose 7-phosphate (R09769, EC 5.3.1.28). Catalysed by D-sedoheptulose 7-phosphate isomerase: I0D68_14025.
(2) D-glycero-alpha-D-manno-Heptose 7-phosphate => D-glycero-alpha-D-manno-Heptose 1,7-bisphosphate. Reaction R09770.
(3) D-glycero-alpha-D-manno-Heptose 1,7-bisphosphate => D-glycero-alpha-D-manno-Heptose 1-phosphate. D-glycero-alpha-D-manno-Heptose 1,7-bisphosphate + H2O <=> D-glycero-alpha-D-manno-Heptose 1-phosphate + Orthophosphate (R09771, EC 3.1.3.83). Catalysed by D-glycero-D-manno-heptose 1,7-bisphosphate phosphatase: gmhB (I0D68_09575).
(4) D-glycero-alpha-D-manno-Heptose 1-phosphate => GDP-D-glycero-alpha-D-manno-heptose. Reaction R09772.

[Reaction sequence 4 (genes listed for only part of it)]
(1) UDP-N-acetyl-alpha-D-glucosamine => UDP-2-acetamido-4-dehydro-2,6-dideoxyglucose. Reaction R10266.
(2) UDP-2-acetamido-4-dehydro-2,6-dideoxyglucose => UDP-2-acetamido-2,6-dideoxy-alpha-D-glucose. UDP-2-acetamido-4-dehydro-2,6-dideoxyglucose + NADPH + H+ <=> UDP-2-acetamido-2,6-dideoxy-alpha-D-glucose + NADP+ (R12556, EC 1.1.1.426). Catalysed by UDP-N-acetyl-alpha-D-quinovosamine dehydrogenase: I0D68_22030. Alternatively: UDP-2-acetamido-4-dehydro-2,6-dideoxyglucose + NADH + H+ <=> UDP-2-acetamido-2,6-dideoxy-alpha-D-glucose + NAD+ (R12760, EC 1.1.1.426). Catalysed by UDP-N-acetyl-alpha-D-quinovosamine dehydrogenase: I0D68_22030.

[Further reactions]
Sedoheptulose 7-phosphate <=> D-glycero-beta-D-manno-Heptose 7-phosphate (R05645, EC 5.3.1.28). Catalysed by D-sedoheptulose 7-phosphate isomerase: I0D68_14025.
D-glycero-beta-D-manno-Heptose 1,7-bisphosphate => D-glycero-beta-D-manno-Heptose 1-phosphate. D-glycero-beta-D-manno-Heptose 1,7-bisphosphate + H2O <=> D-glycero-beta-D-manno-Heptose 1-phosphate + Orthophosphate (R05647, EC 3.1.3.82). Catalysed by D-glycero-D-manno-heptose 1,7-bisphosphate phosphatase: gmhB.
UDP-N-acetyl-2-amino-2-deoxy-D-glucuronate => UDP-2-acetamido-2-deoxy-alpha-D-ribo-hex-3-uluronate. UDP-N-acetyl-2-amino-2-deoxy-D-glucuronate + NAD+ <=> UDP-2-acetamido-2-deoxy-alpha-D-ribo-hex-3-uluronate + NADH + H+ (R10140, EC 1.1.1.335). Catalysed by UDP-N-acetyl-2-amino-2-deoxyglucuronate dehydrogenase: wbpB (I0D68_00035).
UDP-2-acetamido-2-deoxy-alpha-D-ribo-hex-3-uluronate => UDP-2-acetamido-3-amino-2,3-dideoxy-alpha-D-glucuronate. UDP-2-acetamido-2-deoxy-alpha-D-ribo-hex-3-uluronate + L-Glutamate <=> UDP-2-acetamido-3-amino-2,3-dideoxy-alpha-D-glucuronate + 2-Oxoglutarate (R10141, EC 2.6.1.98). Catalysed by UDP-2-acetamido-2-deoxy-ribo-hexuluronate aminotransferase: I0D68_00015.
dTDP-4-oxo-6-deoxy-D-glucose <=> dTDP-4-dehydro-beta-L-rhamnose (R06514, EC 5.1.3.13). Catalysed by dTDP-4-dehydrorhamnose 3,5-epimerase: rfbC (I0D68_07830).
dTDP-4-dehydro-beta-L-rhamnose => dTDP-L-rhamnose. dTDP-L-rhamnose + NADP+ <=> dTDP-4-dehydro-beta-L-rhamnose + NADPH + H+ (R02777, EC 1.1.1.133). Catalysed by dTDP-4-dehydrorhamnose reductase: rfbD (I0D68_07835), I0D68_12340, I0D68_22045.
D-Glucose 1-phosphate <=> UDP-glucose. UTP + D-Glucose 1-phosphate <=> Diphosphate + UDP-glucose (R00289, EC 2.7.7.9). Catalysed by UTP--glucose-1-phosphate uridylyltransferase: galU (I0D68_20685).
N-Acetyl-alpha-D-glucosamine 1-phosphate => UDP-N-acetyl-alpha-D-glucosamine. UTP + N-Acetyl-alpha-D-glucosamine 1-phosphate <=> Diphosphate + UDP-N-acetyl-alpha-D-glucosamine (R00416, EC 2.7.7.23). Catalysed by bifunctional UDP-N-acetylglucosamine pyrophosphorylase / glucosamine-1-phosphate N-acetyltransferase: glmU (I0D68_09455).

The pathway described above: O-Antigen nucleotide sugar biosynthesis - Pseudomonas lalucatii
KEGG pathway plau00541
Class: Metabolism > Glycan biosynthesis and metabolism
